Pathway: Methane metabolism - Sulfitobacter rhodophyticola
KEGG pathway srhd00680
Organism: Sulfitobacter rhodophyticola (Prokaryotes > Bacteria > Alphaproteobacteria > Sulfitobacter)
The steps and any description are KEGG's general ones. This genome's genes are matched to them by orthology.
Only part of this genome's gene assignments is listed here.
Class: Metabolism > Energy metabolism

Reactions:
  Glycine => L-Serine. 5,10-Methylenetetrahydrofolate + Glycine + H2O <=> Tetrahydrofolate + L-Serine (R00945, EC 2.1.2.1). Catalysed by glycine hydroxymethyltransferase: glyA (AB4X18_20835).
  2-Phospho-D-glycerate <=> Phosphoenolpyruvate. 2-Phospho-D-glycerate <=> Phosphoenolpyruvate + H2O (R00658, EC 4.2.1.11). Catalysed by enolase 1/2/3: eno (AB4X18_06130).
  Oxaloacetate => (S)-Malate. (S)-Malate + NAD+ <=> Oxaloacetate + NADH + H+ (R00342, EC 1.1.1.37). Catalysed by malate dehydrogenase: mdh (AB4X18_10325).
  (2R)-3-Sulfolactate => 3-Sulfopyruvate. (2R)-3-Sulfolactate + NAD+ <=> 3-Sulfopyruvate + NADH + H+ (R07136, EC 1.1.1.37). Catalysed by malate dehydrogenase: mdh.
  D-Fructose 1,6-bisphosphate => D-Fructose 6-phosphate. D-Fructose 1,6-bisphosphate + H2O <=> D-Fructose 6-phosphate + Orthophosphate (R00762, EC 3.1.3.11). Catalysed by fructose-1,6-bisphosphatase II / sedoheptulose-1,7-bisphosphatase: glpX (AB4X18_02755).
  L-Serine => 5,10-Methylenetetrahydromethanopterin. L-Serine + 5,6,7,8-Tetrahydromethanopterin <=> 5,10-Methylenetetrahydromethanopterin + Glycine + H2O (R09099, EC 2.1.2.1). Catalysed by glycine hydroxymethyltransferase: glyA.
